Organism: Rhinoptilus africanus. Proteins placed by automatic annotation (unreviewed entries).

Sub-pathway: acetoacetate from (S)-3-hydroxy-3-methylglutaryl-CoA
Step 1 of 1: hydroxymethylglutaryl-CoA lyase (EC 4.1.3.4). Genes: Hmgcll1 (RHIAFR_R07977, A0A7L1IWM4), Hmgcl (RHIAFR_R01531, A0A7L1IXM4)
  (3S)-3-hydroxy-3-methylglutaryl-CoA = acetoacetate + acetyl-CoA [RHEA:24404]

Pathway: (S)-3-hydroxy-3-methylglutaryl-CoA degradation (metabolic intermediate metabolism) in Rhinoptilus africanus.
